PLC beta mediated events

Organism: Mus musculus
Source: Reactome R-MMU-112043

Inferred computationally, by protein orthology, from the curated human pathway; names of forms and residue numbers follow that pathway's proteins.

Evidence (PubMed): 1335363, 9218123, 16183910

Parent pathway: G-protein mediated events
Contains the pathways:
- Ca-dependent events

Steps (the source gives no order):

(1) PIP2 hydrolysis
Inputs: H2O [cytosol] + PIP2 [plasma membrane]
Outputs: IP3 [cytosol] + DAGs [plasma membrane]
Catalyst: Activated PLC beta 1/4 [plasma membrane], phosphatidylinositol-4,5-bisphosphate phospholipase C activity (EC 3.1.4.11)
Where:
  PIP2 = 1-phosphatidyl-1D-myo-inositol 4,5-bisphosphate(5-)
  IP3 = 1D-myo-inositol 1,4,5-trisphosphate(6-)
  DAGs = diglyceride
  Activated PLC beta 1/4 = complex of G protein alpha:GTP complex, PLC-beta
  G protein alpha:GTP complex = complex of GTP, G-protein alpha (q/11/14/15)
  G-protein alpha (q/11/14/15) = any of GNA11, GNA14, GNAQ
  PLC-beta = any of PLCB1, PLCB2, PLCB3, PLCB4
Evidence (PubMed): 11118617

(2) Inactivation of PLC beta
Inputs: Activated PLC beta 1/4 [plasma membrane] + H2O [cytosol]
Outputs: PLC-beta [cytosol] + G-protein alpha:GDP [plasma membrane] + Pi [cytosol]
Where:
  G-protein alpha:GDP = complex of GDP, G-protein alpha (q/11/14/15)
Evidence (PubMed): 1322796

Genes (sub-pathways included) (35): Adcy1, Adcy2, Adcy3, Adcy4, Adcy5, Adcy6, Adcy7, Adcy8, Adcy9, Calm1, Camk4, Camkk1, Camkk2, Gna11, Gna14, Gnaq, Grk2, Mapk1, Pde1a, Pde1b, Pde1c, Pla2g4a, Plcb1, Plcb2, Plcb3, Plcb4, Prkaca, Prkacb, Prkar1a, Prkar1b, Prkar2a, Prkar2b, Prkca, Prkcd, Prkcg